Organism: Acinetobacter suaedae. Proteins placed by automatic annotation (unreviewed entries).

Member: glycerol-3-phosphate dehydrogenase [NAD(P)(+)] (EC 1.1.1.94); glycerol-3-phosphate dehydrogenase (NAD(+)) (EC 1.1.1.8). Genes: gpsA (F2A31_06740, A0A5P1UR80)
  sn-glycerol 3-phosphate + NAD(+) = dihydroxyacetone phosphate + NADH + H(+) [RHEA:11092]
  sn-glycerol 3-phosphate + NADP(+) = dihydroxyacetone phosphate + NADPH + H(+) [RHEA:11096]

Pathway: glycerophospholipid metabolism (membrane lipid metabolism) in Acinetobacter suaedae.
